Glycerophospholipid metabolism in Brevibacterium mcbrellneri ATCC 49030
Subsystem of EMBL GEMs Brevibacterium mcbrellneri ATCC 49030, a genome-scale metabolic model of Brevibacterium mcbrellneri ATCC 49030. It holds 50 reactions and 9 genes.
The model file names no subsystems; reactions are grouped by the subsystem or pathway that their identifiers have in BiGG, VMH, KEGG or MetaCyc, so a group may be only a fragment of its pathway.

- 2-Acyl-sn-glycero-3-phosphoethanolamine (n-C12:0) + ATP + Dodecanoate (n-C12:0) -> AMP + Phosphatidylethanolamine (didodecanoyl, n-C12:0) + Diphosphate in the cytosol. 2-acyl-glycerophospho-ethanolamine acyltransferase (n-C12:0), encoded by WP_005884633.1.
- 2-Acyl-sn-glycero-3-phosphoethanolamine (n-C14:0) + ATP + Tetradecanoate (n-C14:0) -> AMP + Phosphatidylethanolamine (ditetradecanoyl, n-C14:0) + Diphosphate in the cytosol. 2-acyl-glycerophospho-ethanolamine acyltransferase (n-C14:0), encoded by WP_005884633.1.
- 2-Acyl-sn-glycero-3-phosphoethanolamine (n-C14:1) + ATP + Tetradecenoate (n-C14:1) -> AMP + Phosphatidylethanolamine (ditetradec-7-enoyl, n-C14:1) + Diphosphate in the cytosol. 2-acyl-glycerophospho-ethanolamine acyltransferase (n-C14:1), encoded by WP_005884633.1.
- 2-Acyl-sn-glycero-3-phosphoethanolamine (n-C16:1) + ATP + Hexadecenoate (n-C16:1) -> AMP + Phosphatidylethanolamine (dihexadec-9enoyl, n-C16:1) + Diphosphate in the cytosol. 2-acyl-glycerophospho-ethanolamine acyltransferase (n-C16:1), encoded by WP_005884633.1.
- 2-Acyl-sn-glycero-3-phosphoglycerol (n-C12:0) + ATP + Dodecanoate (n-C12:0) -> AMP + Phosphatidylglycerol (didodecanoyl, n-C12:0) + Diphosphate in the cytosol. 2-acyl-glycerophospho-glycerol acyltransferase (n-C12:0), encoded by WP_005884633.1.
- 2-Acyl-sn-glycero-3-phosphoglycerol (n-C14:0) + ATP + Tetradecanoate (n-C14:0) -> AMP + Phosphatidylglycerol (ditetradecanoyl, n-C14:0) + Diphosphate in the cytosol. 2-acyl-glycerophospho-glycerol acyltransferase (n-C14:0), encoded by WP_005884633.1.
- 2-Acyl-sn-glycero-3-phosphoglycerol (n-C14:1) + ATP + Tetradecenoate (n-C14:1) -> AMP + Phosphatidylglycerol (ditetradec-7-enoyl, n-C14:1) + Diphosphate in the cytosol. 2-acyl-glycerophospho-glycerol acyltransferase (n-C14:1), encoded by WP_005884633.1.
- 2-Acyl-sn-glycero-3-phosphoglycerol (n-C16:1) + ATP + Hexadecenoate (n-C16:1) -> AMP + Phosphatidylglycerol (dihexadec-9-enoyl, n-C16:1) + Diphosphate in the cytosol. 2-acyl-glycerophospho-glycerol acyltransferase (n-C16:1), encoded by WP_005884633.1.
- 1,2-Diacyl-sn-glycerol (dioctadecanoyl, n-C18:0) + ATP -> ADP + H+ + 1,2-dioctadecanoyl-sn-glycerol 3-phosphate in the cytosol. Diacylglycerol kinase (n-C18:0), no gene assigned.
- CTP + H+ + 1,2-dioctadecanoyl-sn-glycerol 3-phosphate -> CDP-1,2-dioctadecanoylglycerol + Diphosphate in the cytosol. CDP-diacylglycerol synthetase (n-C18:0) (EC 2.7.7.41), no gene assigned.
- CDP-1,2-dioctadecanoylglycerol + Glycerol 3-phosphate -> CMP + H+ + Phosphatidylglycerophosphate (dioctadecanoyl, n-C18:0) in the cytosol. Phosphatidylglycerol synthase (n-C18:0) (EC 2.7.8.5), no gene assigned.
- H2O + Phosphatidylglycerophosphate (dioctadecanoyl, n-C18:0) -> Phosphatidylglycerol (dioctadecanoyl, n-C18:0) + Phosphate in the cytosol. Phosphatidylglycerol phosphate phosphatase (n-C18:0) (EC 3.1.3.27), no gene assigned.
- Sn-Glycero-3-phosphoethanolamine + H2O -> Ethanolamine + Glycerol 3-phosphate + H+ in the cytosol. Glycerophosphodiester phosphodiesterase (Glycerophosphoethanolamine) (EC 3.1.4.46), encoded by WP_040349011.1.
- Glycerol 3-phosphate + Palmitoyl-ACP (n-C16:0ACP) -> 1-hexadecanoyl-sn-glycerol 3-phosphate + Acyl carrier protein in the cytosol. Glycerol-3-phosphate acyltransferase (C16:0) (EC 2.3.1.15), no gene assigned.
- 1-hexadecanoyl-sn-glycerol 3-phosphate + Palmitoyl-ACP (n-C16:0ACP) -> Acyl carrier protein + 1,2-dihexadecanoyl-sn-glycerol 3-phosphate in the cytosol. 1-hexadecanoyl-sn-glycerol 3-phosphate O-acyltransferase (n-C16:0) (EC 2.3.1.51), encoded by WP_005884777.1.
- CTP + H+ + 1,2-dihexadecanoyl-sn-glycerol 3-phosphate -> CDP-1,2-dihexadecanoylglycerol + Diphosphate in the cytosol. CDP-diacylglycerol synthetase (n-C16:0) (EC 2.7.7.41), encoded by WP_005885632.1.
- CDP-1,2-dihexadecanoylglycerol + Glycerol 3-phosphate -> CMP + H+ + Phosphatidylglycerophosphate (dihexadecanoyl, n-C16:0) in the cytosol. Phosphatidylglycerol synthase (n-C16:0) (EC 2.7.8.5), encoded by WP_005882733.1 or WP_005883625.1.
- Glycerol 3-phosphate + Octadecanoyl-ACP (n-C18:0ACP) -> 1-octadecanoyl-sn-glycerol 3-phosphate + Acyl carrier protein in the cytosol. Glycerol-3-phosphate acyltransferase (C18:0) (EC 2.3.1.15), no gene assigned.
- 1-octadecanoyl-sn-glycerol 3-phosphate + Octadecanoyl-ACP (n-C18:0ACP) -> Acyl carrier protein + 1,2-dioctadecanoyl-sn-glycerol 3-phosphate in the cytosol. 1-octadecanoyl-sn-glycerol 3-phosphate O-acyltransferase (n-C18:0) (EC 2.3.1.51), no gene assigned.
- Glycerol 3-phosphate + Cis-octadec-11-enoyl-[acyl-carrier protein] (n-C18:1) -> 1-octadec-11-enoyl-sn-glycerol 3-phosphate + Acyl carrier protein in the cytosol. Glycerol-3-phosphate acyltransferase (C18:1) (EC 2.3.1.15), no gene assigned.
- 1-octadec-11-enoyl-sn-glycerol 3-phosphate + Cis-octadec-11-enoyl-[acyl-carrier protein] (n-C18:1) -> Acyl carrier protein + 1,2-dioctadec-11-enoyl-sn-glycerol 3-phosphate in the cytosol. 1-octadec-7-enoyl-sn-glycerol 3-phosphate O-acyltransferase (n-C18:1) (EC 2.3.1.51), no gene assigned.
- Glycerol 3-phosphate + Nicotinamide adenine dinucleotide <-> Dihydroxyacetone phosphate + H+ + Nicotinamide adenine dinucleotide - reduced in the cytosol. Glycerol-3-phosphate dehydrogenase (NAD) (EC 1.1.1.94), encoded by WP_005883026.1 or WP_005884956.1.
- 2-octadecanoyl-sn-glycerol 3-phosphate + H2O -> Glycerol 3-phosphate + 2 H+ + Octadecanoate (n-C18:0) in the cytosol. Lysophospholipase L2 (2-acylglycerophosphotidate, n-C18:0) (EC 3.1.1.5), no gene assigned.
- 2-Acyl-sn-glycero-3-phosphoethanolamine (n-C18:0) + ATP + Octadecanoate (n-C18:0) -> AMP + Phosphatidylethanolamine (dioctadecanoyl, n-C18:0) + Diphosphate in the cytosol. 2-acyl-glycerophospho-ethanolamine acyltransferase (n-C18:0) (EC 2.3.1.40), encoded by WP_005884633.1.
- 2-octadec-11-enoyl-sn-glycerol 3-phosphate + H2O -> Glycerol 3-phosphate + 2 H+ + Octadecenoate (n-C18:1) in the cytosol. Lysophospholipase L2 (2-acylglycerophosphotidate, n-C18:1), no gene assigned.
- 2-Acyl-sn-glycero-3-phosphoethanolamine (n-C18:1) + ATP + Octadecenoate (n-C18:1) -> AMP + Phosphatidylethanolamine (dioctadec-11-enoyl, n-C18:1) + Diphosphate in the cytosol. 2-acyl-glycerophospho-ethanolamine acyltransferase (n-C18:1), encoded by WP_005884633.1.
- 2-Acyl-sn-glycero-3-phosphoglycerol (n-C18:1) + ATP + Octadecenoate (n-C18:1) -> AMP + Phosphatidylglycerol (dioctadec-11-enoyl, n-C18:1) + Diphosphate in the cytosol. 2-acyl-glycerophospho-glycerol acyltransferase (n-C18:1), encoded by WP_005884633.1.
- 2-Acyl-sn-glycero-3-phosphoglycerol (n-C16:0) + H2O -> Glycerophosphoglycerol + H+ + Hexadecanoate (n-C16:0) in the cytosol. Lysophospholipase L2 (2-acylglycerophosphoglycerol, n-C16:0), no gene assigned.
- Glycerophosphoglycerol + H2O -> Glycerol + Glycerol 3-phosphate + H+ in the cytosol. Glycerophosphodiester phosphodiesterase (Glycerophosphoglycerol) (EC 3.1.4.46), encoded by WP_040349011.1.
- 2-Acyl-sn-glycero-3-phosphoethanolamine (n-C16:0) + ATP + Hexadecanoate (n-C16:0) -> AMP + Phosphatidylethanolamine (dihexadecanoyl, n-C16:0) + Diphosphate in the cytosol. 2-acyl-glycerophospho-ethanolamine acyltransferase (n-C16:0) (EC 2.3.1.40), encoded by WP_005884633.1.
- 2-Acyl-sn-glycero-3-phosphoglycerol (n-C16:0) + ATP + Hexadecanoate (n-C16:0) -> AMP + Phosphatidylglycerol (dihexadecanoyl, n-C16:0) + Diphosphate in the cytosol. 2-acyl-glycerophospho-glycerol acyltransferase (n-C16:0), encoded by WP_005884633.1.
- H2O + Phosphatidylglycerophosphate (dihexadecanoyl, n-C16:0) -> Phosphatidylglycerol (dihexadecanoyl, n-C16:0) + Phosphate in the periplasm. Phosphatidylglycerol phosphate phosphatase (periplasm, n-C16:0) (EC 3.1.3.27), no gene assigned.
- H2O + Phosphatidylglycerol (dihexadecanoyl, n-C16:0) -> 2-Acyl-sn-glycero-3-phosphoglycerol (n-C16:0) + H+ + Hexadecanoate (n-C16:0) in the periplasm. Phospholipase A1 (phosphatidylglycerol, n-C16:0) (periplasm), no gene assigned.
- H2O + 1,2-dioctadec-11-enoyl-sn-glycerol 3-phosphate -> 2-octadec-11-enoyl-sn-glycerol 3-phosphate + Octadecenoate (n-C18:1) in the periplasm. Phospholipase A1 (phosphatidate, n-C18:1) (periplasm), no gene assigned.
- H2O + Phosphatidylethanolamine (didodecanoyl, n-C12:0) -> 2-Acyl-sn-glycero-3-phosphoethanolamine (n-C12:0) + Dodecanoate (n-C12:0) + H+ in the periplasm. Phospholipase A1 (phosphatidylethanolamine, n-C12:0) (periplasm), no gene assigned.
- H2O + Phosphatidylethanolamine (ditetradecanoyl, n-C14:0) -> 2-Acyl-sn-glycero-3-phosphoethanolamine (n-C14:0) + H+ + Tetradecanoate (n-C14:0) in the periplasm. Phospholipase A1 (phosphatidylethanolamine, n-C14:0) (periplasm), no gene assigned.
- H2O + Phosphatidylethanolamine (ditetradec-7-enoyl, n-C14:1) -> 2-Acyl-sn-glycero-3-phosphoethanolamine (n-C14:1) + H+ + Tetradecenoate (n-C14:1) in the periplasm. Phospholipase A1 (phosphatidylethanolamine, n-C14:1) (periplasm), no gene assigned.
- H2O + Phosphatidylethanolamine (dihexadecanoyl, n-C16:0) -> 2-Acyl-sn-glycero-3-phosphoethanolamine (n-C16:0) + H+ + Hexadecanoate (n-C16:0) in the periplasm. Phospholipase A1 (phosphatidylethanolamine, n-C16:0) (periplasm) (EC 3.1.1.32), no gene assigned.
- H2O + Phosphatidylethanolamine (dihexadec-9enoyl, n-C16:1) -> 2-Acyl-sn-glycero-3-phosphoethanolamine (n-C16:1) + H+ + Hexadecenoate (n-C16:1) in the periplasm. Phospholipase A1 (phosphatidylethanolamine, n-C16:1) (periplasm), no gene assigned.
- H2O + Phosphatidylethanolamine (dioctadecanoyl, n-C18:0) -> 2-Acyl-sn-glycero-3-phosphoethanolamine (n-C18:0) + H+ + Octadecanoate (n-C18:0) in the periplasm. Phospholipase A1 (phosphatidylethanolamine, n-C18:0) (periplasm) (EC 3.1.1.32), no gene assigned.
- H2O + Phosphatidylethanolamine (dioctadec-11-enoyl, n-C18:1) -> 2-Acyl-sn-glycero-3-phosphoethanolamine (n-C18:1) + H+ + Octadecenoate (n-C18:1) in the periplasm. Phospholipase A1 (phosphatidylethanolamine, n-C18:1) (periplasm), no gene assigned.
- H2O + Phosphatidylglycerol (didodecanoyl, n-C12:0) -> 2-Acyl-sn-glycero-3-phosphoglycerol (n-C12:0) + Dodecanoate (n-C12:0) + H+ in the periplasm. Phospholipase A1 (phosphatidylglycerol, n-C12:0) (periplasm), no gene assigned.
- H2O + Phosphatidylglycerol (ditetradecanoyl, n-C14:0) -> 2-Acyl-sn-glycero-3-phosphoglycerol (n-C14:0) + H+ + Tetradecanoate (n-C14:0) in the periplasm. Phospholipase A1 (phosphatidylglycerol, n-C14:0) (periplasm), no gene assigned.
- H2O + Phosphatidylglycerol (ditetradec-7-enoyl, n-C14:1) -> 2-Acyl-sn-glycero-3-phosphoglycerol (n-C14:1) + H+ + Tetradecenoate (n-C14:1) in the periplasm. Phospholipase A1 (phosphatidylglycerol, n-C14:1) (periplasm), no gene assigned.
- H2O + Phosphatidylglycerol (dihexadec-9-enoyl, n-C16:1) -> 2-Acyl-sn-glycero-3-phosphoglycerol (n-C16:1) + H+ + Hexadecenoate (n-C16:1) in the periplasm. Phospholipase A1 (phosphatidylglycerol, n-C16:1) (periplasm), no gene assigned.
- H2O + Phosphatidylglycerol (dioctadec-11-enoyl, n-C18:1) -> 2-Acyl-sn-glycero-3-phosphoglycerol (n-C18:1) + H+ + Octadecenoate (n-C18:1) in the periplasm. Phospholipase A1 (phosphatidylglycerol, n-C18:1) (periplasm), no gene assigned.
- Cardiolipin (tetraoctadecanoyl, n-C18:0) + H2O -> H+ + 1,2-dioctadecanoyl-sn-glycerol 3-phosphate + Phosphatidylglycerol (dioctadecanoyl, n-C18:0) in the periplasm. Cardiolipin hydrolase (periplasm, n-C18:0), no gene assigned.
- H2O + 1,2-dioctadecanoyl-sn-glycerol 3-phosphate -> 1,2-Diacyl-sn-glycerol (dioctadecanoyl, n-C18:0) + Phosphate in the periplasm. Phosphatidate phosphatase (periplasmic, n-C18:0), no gene assigned.
- H2O + 1,2-dioctadecanoyl-sn-glycerol 3-phosphate -> 2-octadecanoyl-sn-glycerol 3-phosphate + Octadecanoate (n-C18:0) in the periplasm. Phospholipase A1 (phosphatidate, n-C18:0) (periplasm) (EC 3.1.1.32), no gene assigned.
- 2 Phosphatidylglycerol (dioctadecanoyl, n-C18:0) <-> Cardiolipin (tetraoctadecanoyl, n-C18:0) + Glycerol in the periplasm. Cardiolipin synthase (periplasmic, n-C18:0), encoded by WP_005883474.1.